23S rRNA modification in Yersinia enterocolitica sub enterocolitica 8081

Genome GCF_000009345.1 (Gammaproteobacteria); 10 of 12 orthologous groups present.

- RlmE, 23S rRNA U2552 (ribose-2'-O)-methylase RlmE/FtsJ (COG0293; EC 2.1.1.166): YE_RS02220 (WP_005175402.1, 209 aa)
  uridine(2552) in 23S rRNA + S-adenosyl-L-methionine = 2'-O-methyluridine(2552) in 23S rRNA + S-adenosyl-L-homocysteine + H(+)
- RlmF, 23S rRNA A1618 N6-methylase RlmF (COG3129; EC 2.1.1.181): YE_RS14245 (WP_166792489.1, 320 aa)
  adenosine(1618) in 23S rRNA + S-adenosyl-L-methionine = N(6)-methyladenosine(1618) in 23S rRNA + S-adenosyl-L-homocysteine + H(+)
- RlmH, 23S rRNA pseudoU1915 N3-methylase RlmH (COG1576; EC 2.1.1.177): YE_RS15075 (WP_011816838.1, 156 aa)
  pseudouridine(1915) in 23S rRNA + S-adenosyl-L-methionine = N(3)-methylpseudouridine(1915) in 23S rRNA + S-adenosyl-L-homocysteine + H(+)
- RlmJ, 23S rRNA A2030 N6-methylase RlmJ (COG2961; EC 2.1.1.266): YE_RS20325 (WP_004388937.1, 280 aa)
  adenosine(2030) in 23S rRNA + S-adenosyl-L-methionine = N(6)-methyladenosine(2030) in 23S rRNA + S-adenosyl-L-homocysteine + H(+)
- RlmK, 23S rRNA G2069 N7-methylase RlmK or C1962 C5-methylase RlmI (COG1092; EC 2.1.1.264): YE_RS07900 (WP_011816048.1, 706 aa), YE_RS08010 (WP_172667459.1, 396 aa)
  guanosine(2069) in 23S rRNA + S-adenosyl-L-methionine = N(2)-methylguanosine(2069) in 23S rRNA + S-adenosyl-L-homocysteine + H(+)
- RlmL, 23S rRNA G2445 N2-methylase RlmL (COG0116; EC 2.1.1.173): YE_RS07900 (WP_011816048.1, 706 aa)
  guanosine(2445) in 23S rRNA + S-adenosyl-L-methionine = N(2)-methylguanosine(2445) in 23S rRNA + S-adenosyl-L-homocysteine + H(+)
- RlmM, 23S rRNA C2498 (ribose-2'-O)-methylase RlmM (COG2933; EC 2.1.1.186): YE_RS16530 (WP_011816972.1, 368 aa)
  cytidine(2498) in 23S rRNA + S-adenosyl-L-methionine = 2'-O-methylcytidine(2498) in 23S rRNA + S-adenosyl-L-homocysteine + H(+)
- RlmN, 23S rRNA A2503 and tRNA A37 adenine C2-methylase RlmN (COG0820; EC 2.1.1.192): YE_RS05415 (WP_223300579.1, 389 aa)
  (1) adenosine(2503) in 23S rRNA + 2 reduced [2Fe-2S]-[ferredoxin] + 2 S-adenosyl-L-methionine = 2-methyladenosine(2503) in 23S rRNA + 5'-deoxyadenosine + L-methionine + 2 oxidized [2Fe-2S]-[ferredoxin] + S-adenosyl-L-homocysteine. (2) adenosine(37) in tRNA + 2 reduced [2Fe-2S]-[ferredoxin] + 2 S-adenosyl-L-methionine = 2-methyladenosine(37) in tRNA + 5'-deoxyadenosine + L-methionine + 2 oxidized [2Fe-2S]-[ferredoxin] + S-adenosyl-L-homocysteine
- RlhA, 23S rRNA C2501 and tRNA U34 5'-hydroxylation protein RlhA/YrrN/YrrO (COG0826): YE_RS02340 (WP_005175357.1, 292 aa), YE_RS02345 (WP_011815453.1, 331 aa), YE_RS05560 (WP_005172489.1, 467 aa)
- RluA, 23S rRNA- or tRNA-specific pseudouridine synthase RluA (COG0564; EC 5.4.99.28;EC 5.4.99.29): YE_RS03235 (WP_032908682.1, 217 aa), YE_RS04515 (WP_005166515.1, 325 aa), YE_RS08190 (WP_005157930.1, 319 aa), YE_RS13160 (WP_005168627.1, 232 aa), YE_RS16495 (WP_005173233.1, 257 aa)
  uridine(32) in tRNA = pseudouridine(32) in tRNA; uridine(746) in 23S rRNA = pseudouridine(746) in 23S rRNA
Not found in this genome: MrnC (COG1939), YhaM (COG3481)
